Trehalose biosynthesis in Pseudarthrobacter enclensis

Class: Glycan biosynthesis. Proteins placed by automatic annotation (unreviewed entries).

Member: trehalose-phosphatase (EC 3.1.3.12). Genes: AS031_19225 (A0A0V8I2V9)
  alpha,alpha-trehalose 6-phosphate + H2O = alpha,alpha-trehalose + phosphate [RHEA:23420]
Other members. Genes: AS031_02605 (A0A0V8IVY1)
